Organism: Muricomes intestini. Proteins placed by automatic annotation (unreviewed entries).

Sub-pathway: 1-deoxy-D-xylulose 5-phosphate from D-glyceraldehyde 3-phosphate and pyruvate
Step 1 of 1: 1-deoxy-D-xylulose-5-phosphate synthase (EC 2.2.1.7). Genes: dxs (EDD59_10979, A0A4R3K8C8)
  D-glyceraldehyde 3-phosphate + pyruvate + H(+) = 1-deoxy-D-xylulose 5-phosphate + CO2 [RHEA:12605]

Pathway: 1-deoxy-D-xylulose 5-phosphate biosynthesis (metabolic intermediate biosynthesis) in Muricomes intestini.
